L-serine biosynthesis in Corynebacterium pollutisoli

Class: Amino-acid biosynthesis. Proteins placed by automatic annotation (unreviewed entries).

Sub-pathway: L-serine from 3-phospho-D-glycerate
Step 1 of 3: phosphoglycerate dehydrogenase (EC 1.1.1.95); 2-oxoglutarate reductase (EC 1.1.1.399). Genes: SAMN06295981_1632 (A0A1X7JIR4)
  (2R)-3-phosphoglycerate + NAD(+) = 3-phosphooxypyruvate + NADH + H(+) [RHEA:12641]
  (R)-2-hydroxyglutarate + NAD(+) = 2-oxoglutarate + NADH + H(+) [RHEA:49612]
Step 2 of 3: phosphoserine transaminase (EC 2.6.1.52). Genes: SAMN06295981_2064 (A0A1X7JZ87)
  O-phospho-L-serine + 2-oxoglutarate = 3-phosphooxypyruvate + L-glutamate [RHEA:14329]
  4-(phosphooxy)-L-threonine + 2-oxoglutarate = (R)-3-hydroxy-2-oxo-4-phosphooxybutanoate + L-glutamate [RHEA:16573]
Step 3 of 3: phosphoserine phosphatase (EC 3.1.3.3). Genes: SAMN06295981_0021 (A0A1X7HW38)
  O-phospho-D-serine + H2O = D-serine + phosphate [RHEA:24873]
  O-phospho-L-serine + H2O = L-serine + phosphate [RHEA:21208]
